Tricarboxylic acid cycle in Deinococcus reticulitermitis

Class: Carbohydrate metabolism. Proteins placed by automatic annotation (unreviewed entries).

Sub-pathway: isocitrate from oxaloacetate
Step 1 of 2: citrate synthase (unknown stereospecificity) (EC 2.3.3.16); citrate (Si)-synthase (EC 2.3.3.1). Genes: SAMN04488058_103231 (A0A1H6VN74)
  oxaloacetate + acetyl-CoA + H2O = citrate + CoA + H(+) [RHEA:16845]
Step 2 of 2: aconitate hydratase (EC 4.2.1.3); 2-methylisocitrate dehydratase (EC 4.2.1.99). Genes: SAMN04488058_101243 (A0A1H6SH30)
  citrate = D-threo-isocitrate [RHEA:10336]
  (2S,3R)-3-hydroxybutane-1,2,3-tricarboxylate = 2-methyl-cis-aconitate + H2O [RHEA:17941]

Sub-pathway: succinate from succinyl-CoA (ligase route)
Step 1 of 1: succinate--CoA ligase (ADP-forming) (EC 6.2.1.5); succinate--CoA ligase (GDP-forming) (EC 6.2.1.4). Genes: sucC (SAMN04488058_101166, A0A1H6S909), sucD (SAMN04488058_101165, A0A1H6SF55)
  succinate + ATP + CoA = succinyl-CoA + ADP + phosphate [RHEA:17661]
  GTP + succinate + CoA = succinyl-CoA + GDP + phosphate [RHEA:22120]

Sub-pathway: fumarate from succinate (eukaryal route)
Step 1 of 1: succinate dehydrogenase (EC 1.3.5.1). Genes: SAMN04488058_101111 (A0A1H6S1C9)
  a quinone + succinate = fumarate + a quinol [RHEA:40523]

Sub-pathway: (S)-malate from fumarate
Step 1 of 1: fumarate hydratase (EC 4.2.1.2). Genes: fumC (SAMN04488058_12914, A0A1H7CPY0)
  (S)-malate = fumarate + H2O [RHEA:12460]
